Lipooligosaccharide biosynthesis in Melaminivora alkalimesophila

Class: Bacterial outer membrane biogenesis. Proteins placed by automatic annotation (unreviewed entries).

Other members. Genes: DFR36_103315 (A0A317RCS6)
